Protein export - Methanobrevibacter smithii
KEGG pathway msi03060
Organism: Methanobrevibacter smithii (Prokaryotes > Archaea > Methanobacteriota > Methanobrevibacter)
Projected from a reference pathway through KEGG orthologs, so not all of it need apply to this organism.
Class: Genetic Information Processing > Folding, sorting and degradation

## Genes
* Msm_0738: preprotein translocase, SecY subunit, SecY [K03076]
* Msm_1360: signal recognition particle GTPase SRP54 [K03106; EC 3.6.5.4]
* Msm_1812: 7S ribosomal RNA [K01983]
* Msm_0701: signal recognition particle GTPase SRP54 [K03110]
* Msm_0625: protein translocation complex sec61, gamma subunit [K07342]
* Msm_1501: signal recognition particle, subunit SRP19 [K03105]
* Msm_1170: arsenite-transporting ATPase [K01551; EC 7.3.2.7, 7.3.-.-]
* Msm_1232: signal peptidase I [K13280; EC 3.4.21.89]
